EMC9: predicted functional interactions
Reactome functional interaction network. Organism: Homo sapiens.

- EMC9 has a predicted functional interaction (classifier score) with EMC2 (0.94).